Organism: Budvicia aquatica. Proteins placed by automatic annotation (unreviewed entries).

Sub-pathway: S-methyl-5-thio-alpha-D-ribose 1-phosphate from S-methyl-5'-thioadenosine (hydrolase route)
Step 1 of 2: adenosylhomocysteine nucleosidase (EC 3.2.2.9); methylthioadenosine nucleosidase (EC 3.2.2.16). Genes: mtnN (CRN84_10115, A0A2C6DLG3)
  S-methyl-5'-thioadenosine + H2O = 5-(methylsulfanyl)-D-ribose + adenine [RHEA:13617]
  5'-deoxyadenosine + H2O = 5-deoxy-D-ribose + adenine [RHEA:29859]
  S-adenosyl-L-homocysteine + H2O = S-(5-deoxy-D-ribos-5-yl)-L-homocysteine + adenine [RHEA:17805]

Pathway: L-methionine biosynthesis via salvage pathway (amino-acid biosynthesis) in Budvicia aquatica.
